Organism: Cyclobacterium qasimii. Proteins placed by automatic annotation (unreviewed entries).

Member: thymidylate synthase (EC 2.1.1.45). Genes: thyA (CQA01_09490, A0A512C888)
  dUMP + (6R)-5,10-methylene-5,6,7,8-tetrahydrofolate = 7,8-dihydrofolate + dTMP [RHEA:12104]

Pathway: dTTP biosynthesis (pyrimidine metabolism) in Cyclobacterium qasimii.
